S-adenosyl-L-methionine biosynthesis in Rubrobacter xylanophilus

Class: Amino-acid biosynthesis. Proteins placed by automatic annotation (unreviewed entries).

Sub-pathway: S-adenosyl-L-methionine from L-methionine
Step 1 of 1: methionine adenosyltransferase (EC 2.5.1.6). Genes: metK (RxyAA322_07820, A0A510HG68)
  L-methionine + ATP + H2O = S-adenosyl-L-methionine + phosphate + diphosphate [RHEA:21080]
